Protein homeostasis > autophagy > phagophore expansion > ATG8-binding cargo receptor activities > cargo receptor protein (NBR1)
Acer truncatum, MapMan bin assignment (PLAZA 5.0)

Identifier: 19.3.3.1.2
Parent bin: Protein homeostasis > autophagy > phagophore expansion > ATG8-binding cargo receptor activities

Genes assigned to this bin (3):
- Atru.chr9.2574
- Atru.chr9.2576
- Atru.chr9.2575
